Pathway: Aminoacyl-tRNA biosynthesis - Ectothiorhodospira sp. BSL-9
KEGG pathway ebs00970
Organism: Ectothiorhodospira sp. BSL-9 (Prokaryotes > Bacteria > other Gammaproteobacteria > Ectothiorhodospira)
Derived from the reference map by orthology, which does not show that the pathway is active here.
Only part of this genome's gene assignments is listed here.
Class: Genetic Information Processing > Translation

Reactions
- L-Tyrosine => L-Tyrosyl-tRNA(Tyr). ATP + L-Tyrosine + tRNA(Tyr) <=> AMP + Diphosphate + L-Tyrosyl-tRNA(Tyr) (R02918, EC 6.1.1.1). Catalysed by tyrosyl-tRNA synthetase: ECTOBSL9_1768.
- L-Alanine => L-Alanyl-tRNA. ATP + L-Alanine + tRNA(Ala) <=> AMP + Diphosphate + L-Alanyl-tRNA (R03038, EC 6.1.1.7). Catalysed by alanyl-tRNA synthetase: ECTOBSL9_2497.
- L-Arginine => L-Arginyl-tRNA(Arg). ATP + L-Arginine + tRNA(Arg) <=> AMP + Diphosphate + L-Arginyl-tRNA(Arg) (R03646, EC 6.1.1.19). Catalysed by arginyl-tRNA synthetase: argS (ECTOBSL9_1395).
- L-Asparaginyl-tRNA(Asn) => L-Aspartyl-tRNA(Asn). L-Asparaginyl-tRNA(Asn) + L-Glutamate + Orthophosphate + ADP <=> L-Aspartyl-tRNA(Asn) + L-Glutamine + ATP + H2O (R04212, EC 6.3.5.6). Catalysed by aspartyl-tRNA(Asn)/glutamyl-tRNA(Gln) amidotransferase subunit A: ECTOBSL9_1285; aspartyl-tRNA(Asn)/glutamyl-tRNA(Gln) amidotransferase subunit B: gatB (ECTOBSL9_1286); aspartyl-tRNA(Asn)/glutamyl-tRNA(Gln) amidotransferase subunit C: ECTOBSL9_1284.
- L-Cysteine => L-Cysteinyl-tRNA(Cys). ATP + L-Cysteine + tRNA(Cys) <=> AMP + Diphosphate + L-Cysteinyl-tRNA(Cys) (R03650, EC 6.1.1.16). Catalysed by cysteinyl-tRNA synthetase: ECTOBSL9_1946.
- L-Glutamine => Glutaminyl-tRNA. ATP + L-Glutamine + tRNA(Gln) <=> AMP + Diphosphate + Glutaminyl-tRNA (R03652, EC 6.1.1.18). Catalysed by glutaminyl-tRNA synthetase: ECTOBSL9_2940.
- Glutaminyl-tRNA => L-Glutamyl-tRNA(Gln). Glutaminyl-tRNA + L-Glutamate + Orthophosphate + ADP <=> L-Glutamyl-tRNA(Gln) + L-Glutamine + ATP + H2O (R03905, EC 6.3.5.7). Catalysed by aspartyl-tRNA(Asn)/glutamyl-tRNA(Gln) amidotransferase subunit A: ECTOBSL9_1285; aspartyl-tRNA(Asn)/glutamyl-tRNA(Gln) amidotransferase subunit B: gatB; aspartyl-tRNA(Asn)/glutamyl-tRNA(Gln) amidotransferase subunit C: ECTOBSL9_1284.
- Glycine => Glycyl-tRNA(Gly). ATP + Glycine + tRNA(Gly) <=> AMP + Diphosphate + Glycyl-tRNA(Gly) (R03654, EC 6.1.1.14). Catalysed by glycyl-tRNA synthetase alpha chain: ECTOBSL9_0848; glycyl-tRNA synthetase beta chain: glyS (ECTOBSL9_0847).
- L-Histidine => L-Histidyl-tRNA(His). ATP + L-Histidine + tRNA(His) <=> AMP + Diphosphate + L-Histidyl-tRNA(His) (R03655, EC 6.1.1.21). Catalysed by histidyl-tRNA synthetase: ECTOBSL9_3183.
- L-Isoleucine => L-Isoleucyl-tRNA(Ile). ATP + L-Isoleucine + tRNA(Ile) <=> AMP + Diphosphate + L-Isoleucyl-tRNA(Ile) (R03656, EC 6.1.1.5). Catalysed by isoleucyl-tRNA synthetase: ileS (ECTOBSL9_0751).
- L-Leucine => L-Leucyl-tRNA. ATP + L-Leucine + tRNA(Leu) <=> AMP + Diphosphate + L-Leucyl-tRNA (R03657, EC 6.1.1.4). Catalysed by leucyl-tRNA synthetase: leuS (ECTOBSL9_1787).
- L-Lysine => L-Lysyl-tRNA. ATP + L-Lysine + tRNA(Lys) <=> AMP + Diphosphate + L-Lysyl-tRNA (R03658, EC 6.1.1.6). Catalysed by lysyl-tRNA synthetase, class II: ECTOBSL9_3216.
- L-Methionine => L-Methionyl-tRNA. ATP + L-Methionine + tRNA(Met) <=> AMP + Diphosphate + L-Methionyl-tRNA (R03659, EC 6.1.1.10). Catalysed by methionyl-tRNA synthetase: metG (ECTOBSL9_0604).
- L-Methionyl-tRNA + 10-Formyltetrahydrofolate <=> Tetrahydrofolate + N-Formylmethionyl-tRNA (R03940, EC 2.1.2.9). Catalysed by methionyl-tRNA formyltransferase: ECTOBSL9_0883.
- L-Phenylalanine => L-Phenylalanyl-tRNA(Phe). ATP + L-Phenylalanine + tRNA(Phe) <=> AMP + Diphosphate + L-Phenylalanyl-tRNA(Phe) (R03660, EC 6.1.1.20). Catalysed by phenylalanyl-tRNA synthetase alpha chain: ECTOBSL9_2600; phenylalanyl-tRNA synthetase beta chain: ECTOBSL9_2601.
- L-Proline => L-Prolyl-tRNA(Pro). ATP + L-Proline + tRNA(Pro) <=> AMP + Diphosphate + L-Prolyl-tRNA(Pro) (R03661, EC 6.1.1.15). Catalysed by prolyl-tRNA synthetase: ECTOBSL9_1821.
- L-Serine => L-Seryl-tRNA(Ser). ATP + L-Serine + tRNA(Ser) <=> AMP + Diphosphate + L-Seryl-tRNA(Ser) (R03662, EC 6.1.1.11). Catalysed by seryl-tRNA synthetase: ECTOBSL9_2091.
- L-Threonine => L-Threonyl-tRNA(Thr). ATP + L-Threonine + tRNA(Thr) <=> AMP + Diphosphate + L-Threonyl-tRNA(Thr) (R03663, EC 6.1.1.3). Catalysed by threonyl-tRNA synthetase: ECTOBSL9_2596.
- L-Tryptophan => L-Tryptophanyl-tRNA(Trp). ATP + L-Tryptophan + tRNA(Trp) <=> AMP + Diphosphate + L-Tryptophanyl-tRNA(Trp) (R03664, EC 6.1.1.2). Catalysed by tryptophanyl-tRNA synthetase: ECTOBSL9_3070.
- L-Valine => L-Valyl-tRNA(Val). ATP + L-Valine + tRNA(Val) <=> AMP + Diphosphate + L-Valyl-tRNA(Val) (R03665, EC 6.1.1.9). Catalysed by valyl-tRNA synthetase: ECTOBSL9_2039.
- L-Aspartate => L-Aspartyl-tRNA(Asp). tRNA(Asp) + L-Aspartate + ATP <=> L-Aspartyl-tRNA(Asp) + Diphosphate + AMP (R05577, EC 6.1.1.12). Catalysed by aspartyl-tRNA synthetase: ECTOBSL9_1830.
- L-Glutamate => L-Glutamyl-tRNA(Glu). tRNA(Glu) + L-Glutamate + ATP <=> L-Glutamyl-tRNA(Glu) + Diphosphate + AMP (R05578, EC 6.1.1.17). Catalysed by glutamyl-tRNA synthetase: ECTOBSL9_0030.
- L-Serine => L-Seryl-tRNA(Sec). ATP + L-Serine + tRNA(Sec) <=> AMP + Diphosphate + L-Seryl-tRNA(Sec) (R08218, EC 6.1.1.11). Catalysed by seryl-tRNA synthetase: ECTOBSL9_2091.

Other genes on the map
- ECTOBSL9_1404: tRNA-Met [K14230]
